Amino acid metabolism

Organism: Corchorus capsularis
Source: Plant Reactome R-CCP-2744343; GO: amino acid metabolic process (GO:0006520)

Inferred computationally, by protein orthology, from the curated rice pathway; names of forms and residue numbers follow that pathway's proteins.

Parent pathway: Metabolism and regulation
Contains the pathways:
- Citrulline-nitric oxide cycle
- Methionine salvage pathway
- S-adenosyl-L-methionine cycle
- S-methylmethionine cycle
- Amino acid biosynthesis
- Amino acid catabolism

Participating genes (sub-pathways included) (193): CCACVL1_00390, CCACVL1_00486, CCACVL1_00550, CCACVL1_01761, CCACVL1_01942, CCACVL1_02126, CCACVL1_02156, CCACVL1_02383, CCACVL1_02544, CCACVL1_02545, CCACVL1_02684, CCACVL1_03182, CCACVL1_03373, CCACVL1_03447, CCACVL1_03926, CCACVL1_04016, CCACVL1_04153, CCACVL1_04477, CCACVL1_04489, CCACVL1_04490, CCACVL1_04645, CCACVL1_04737, CCACVL1_04872, CCACVL1_05266, CCACVL1_05274, CCACVL1_05314, CCACVL1_05319, CCACVL1_05323, CCACVL1_05381, CCACVL1_05764, CCACVL1_05982, CCACVL1_07057, CCACVL1_07841, CCACVL1_07973, CCACVL1_08006, CCACVL1_08202, CCACVL1_08218, CCACVL1_08321, CCACVL1_08331, CCACVL1_08410, CCACVL1_08616, CCACVL1_08617, CCACVL1_08622, CCACVL1_08702, CCACVL1_08779, CCACVL1_08941, CCACVL1_09202, CCACVL1_09217, CCACVL1_09218, CCACVL1_09873, CCACVL1_10016, CCACVL1_10119, CCACVL1_10160, CCACVL1_10241, CCACVL1_10301, CCACVL1_10321, CCACVL1_10466, CCACVL1_10482, CCACVL1_10634, CCACVL1_10854, CCACVL1_10902, CCACVL1_11028, CCACVL1_11119, CCACVL1_11257, CCACVL1_11351, CCACVL1_11374, CCACVL1_11491, CCACVL1_11731, CCACVL1_12017, CCACVL1_12132, CCACVL1_12211, CCACVL1_12610, CCACVL1_12790, CCACVL1_12867, CCACVL1_13206, CCACVL1_13254, CCACVL1_13884, CCACVL1_14058, CCACVL1_14170, CCACVL1_14266, CCACVL1_14292, CCACVL1_14342, CCACVL1_14361, CCACVL1_14429, CCACVL1_14484, CCACVL1_14495, CCACVL1_14749, CCACVL1_14966, CCACVL1_15117, CCACVL1_15306, CCACVL1_15804, CCACVL1_15895, CCACVL1_15898, CCACVL1_16227, CCACVL1_16232, CCACVL1_16233, CCACVL1_16276, CCACVL1_16425, CCACVL1_16568, CCACVL1_16595, CCACVL1_16718, CCACVL1_16798, CCACVL1_16805, CCACVL1_16839, CCACVL1_16883, CCACVL1_17214, CCACVL1_17804, CCACVL1_17919, CCACVL1_17956, CCACVL1_17965, CCACVL1_18344, CCACVL1_18377, CCACVL1_18426, CCACVL1_18707, CCACVL1_18725, CCACVL1_18786, CCACVL1_18787, CCACVL1_18790, CCACVL1_18850, CCACVL1_18987, CCACVL1_18994, CCACVL1_19047, CCACVL1_19303, CCACVL1_20057, CCACVL1_20225, CCACVL1_20461, CCACVL1_20600, CCACVL1_20608, CCACVL1_20629, CCACVL1_20683, CCACVL1_20740, CCACVL1_20745, CCACVL1_20805, CCACVL1_21165, CCACVL1_21275, CCACVL1_21333, CCACVL1_21334, CCACVL1_21356, CCACVL1_21792, CCACVL1_22029, CCACVL1_22055, CCACVL1_22298, CCACVL1_22913, CCACVL1_23174, CCACVL1_23182, CCACVL1_23386, CCACVL1_23411, CCACVL1_23680, CCACVL1_23684, CCACVL1_23687, CCACVL1_23688, CCACVL1_23689, CCACVL1_23852, CCACVL1_23883, CCACVL1_24177, CCACVL1_24387, CCACVL1_24754, CCACVL1_24845, CCACVL1_25266, CCACVL1_25267, CCACVL1_25558, CCACVL1_25919, CCACVL1_26170, CCACVL1_26536, CCACVL1_26575, CCACVL1_26577, CCACVL1_26584, CCACVL1_26627, CCACVL1_26641, CCACVL1_26775, CCACVL1_26800, CCACVL1_26819, CCACVL1_26873, CCACVL1_26962, CCACVL1_27003, CCACVL1_27030, CCACVL1_27426, CCACVL1_27700, CCACVL1_27751, CCACVL1_27767, CCACVL1_28390, CCACVL1_28920, CCACVL1_29060, CCACVL1_29061, CCACVL1_29365, CCACVL1_29366, CCACVL1_29493, CCACVL1_29649, CCACVL1_30163, CCACVL1_30169, CCACVL1_30920, CCACVL1_30950, CCACVL1_31074